Oxidative phosphorylation - Achromobacter pestifer
KEGG pathway apes00190
Organism: Achromobacter pestifer (Prokaryotes > Bacteria > Betaproteobacteria > Achromobacter)
Derived from the reference map by orthology, which does not show that the pathway is active here.
Class: Metabolism > Energy metabolism

[Reactions]
- Ubiquinone + NADH + H+ => Ubiquinol + NAD+. Ubiquinone + NADH + H+ + 4 H+ <=> Ubiquinol + NAD+ + 4 H+ (R11945, EC 7.1.1.2). Catalysed by NADH-quinone oxidoreductase subunit A: FOC84_05400; NADH-quinone oxidoreductase subunit B: FOC84_05395; NADH-quinone oxidoreductase subunit C: FOC84_05390.

[Compounds on the reference map, across all species]
H2O; ATP; NAD+; NADH; Oxygen; ADP; Orthophosphate; Diphosphate; Succinate; H+; Fumarate; Triphosphate

[Modules complete in this genome]
- Fumarate reductase, prokaryotes (M00150)
- Cytochrome c oxidase, cbb3-type (M00156)
- Cytochrome bd ubiquinol oxidase (M00153)
- NADH:quinone oxidoreductase, prokaryotes (M00144)
- Succinate dehydrogenase, prokaryotes (M00149)
- Cytochrome bc1 complex respiratory unit (M00151)
- Cytochrome c oxidase, prokaryotes (M00155)
- Cytochrome o ubiquinol oxidase (M00417)
- F-type ATPase, prokaryotes and chloroplasts (M00157)
